# RNA processing > pre-mRNA splicing > U6-associated LSm accessory ribonucleoprotein complex > component LSm5

Organism: Lotus japonicus
Source: MapMan bin assignment (PLAZA 5.0)

Genes assigned to this bin (1):
- Lj4g0004779

Identifier: 16.2.3.5
Parent bin: RNA processing > pre-mRNA splicing > U6-associated LSm accessory ribonucleoprotein complex
